Fatty acid biosynthesis in Starkeya nomas

Class: Lipid metabolism. Proteins placed by automatic annotation (unreviewed entries).

Member: enoyl-[acyl-carrier-protein] reductase (NADH) (EC 1.3.1.9). Genes: fabI_2 (STARVERO_00081, A0A5S9N791), fabI_1 (STARVERO_00015, A0A5S9N7R9), fabI_3 (STARVERO_02569, A0A5S9P9G3)
  a 2,3-saturated acyl-[ACP] + NAD(+) = a (2E)-enoyl-[ACP] + NADH + H(+) [RHEA:10240]
Member: beta-ketoacyl-[acyl-carrier-protein] synthase III (EC 2.3.1.180). Genes: fabH (STARVERO_01292, A0A5S9NKT0)
  malonyl-[ACP] + acetyl-CoA + H(+) = 3-oxobutanoyl-[ACP] + CO2 + CoA [RHEA:12080]
Member: 3-hydroxyacyl-[acyl-carrier-protein] dehydratase (EC 4.2.1.59); trans-2-decenoyl-[acyl-carrier-protein] isomerase (EC 5.3.3.14). Genes: fabA (STARVERO_00079, A0A5S9N772)
  a (3R)-hydroxyacyl-[ACP] = a (2E)-enoyl-[ACP] + H2O [RHEA:13097]
  (3R)-hydroxydecanoyl-[ACP] = (2E)-decenoyl-[ACP] + H2O [RHEA:41860]
  (2E)-decenoyl-[ACP] = (3Z)-decenoyl-[ACP] [RHEA:23568]
Member: 3-oxoacyl-[acyl-carrier-protein] reductase (EC 1.1.1.100). Genes: fabG_4 (STARVERO_00824, A0A5S9NGZ7)
  a (3R)-hydroxyacyl-[ACP] + NADP(+) = a 3-oxoacyl-[ACP] + NADPH + H(+) [RHEA:17397]
Member: beta-ketoacyl-[acyl-carrier-protein] synthase I (EC 2.3.1.41); beta-ketoacyl-[acyl-carrier-protein] synthase II (EC 2.3.1.179). Genes: fabF_2 (STARVERO_00826, A0A5S9NF04)
  a fatty acyl-[ACP] + malonyl-[ACP] + H(+) = a 3-oxoacyl-[ACP] + holo-[ACP] + CO2 [RHEA:22836]
  (9Z)-hexadecenoyl-[ACP] + malonyl-[ACP] + H(+) = 3-oxo-(11Z)-octadecenoyl-[ACP] + holo-[ACP] + CO2 [RHEA:55040]
Other members. Genes: accB (STARVERO_00870, A0A5S9NFQ6), acpP_2 (STARVERO_00825, A0A5S9NFV0)
